NAD(+) biosynthesis in Halobacillus locisalis

Class: Cofactor biosynthesis. Proteins placed by automatic annotation (unreviewed entries).

Sub-pathway: iminoaspartate from L-aspartate (oxidase route)
Step 1 of 1: L-aspartate oxidase (EC 1.4.3.16). Genes: nadB (H0266_17375, A0A838CWY6)
  L-aspartate + O2 = iminosuccinate + H2O2 [RHEA:25876]

Sub-pathway: nicotinate D-ribonucleotide from nicotinate
Step 1 of 1: nicotinate phosphoribosyltransferase (EC 6.3.4.21); nicotinate-nucleotide diphosphorylase (carboxylating) (EC 2.4.2.19). Genes: H0266_00150 (A0A838CMU3)
  5-phospho-alpha-D-ribose 1-diphosphate + nicotinate + ATP + H2O = nicotinate beta-D-ribonucleotide + ADP + phosphate + diphosphate [RHEA:36163]
  nicotinate beta-D-ribonucleotide + CO2 + diphosphate = quinolinate + 5-phospho-alpha-D-ribose 1-diphosphate + 2 H(+) [RHEA:12733]

Sub-pathway: quinolinate from L-kynurenine
Step 2 of 3: kynureninase (EC 3.7.1.3). Genes: kynU (H0266_09650, A0A838CU52)
  3-hydroxy-L-kynurenine + H2O = 3-hydroxyanthranilate + L-alanine + H(+) [RHEA:25143]
  L-kynurenine + H2O = anthranilate + L-alanine + H(+) [RHEA:16813]

Sub-pathway: quinolinate from iminoaspartate
Step 1 of 1: quinolinate synthase (EC 2.5.1.72). Genes: nadA (H0266_17365, A0A838CXG6)
  iminosuccinate + dihydroxyacetone phosphate = quinolinate + phosphate + 2 H2O + H(+) [RHEA:25888]

Sub-pathway: nicotinate D-ribonucleotide from quinolinate
Step 1 of 1: nicotinate-nucleotide diphosphorylase (carboxylating) (EC 2.4.2.19). Genes: nadC (H0266_17370, A0A838CXK7)
  nicotinate beta-D-ribonucleotide + CO2 + diphosphate = quinolinate + 5-phospho-alpha-D-ribose 1-diphosphate + 2 H(+) [RHEA:12733]

Sub-pathway: deamido-NAD(+) from nicotinate D-ribonucleotide
Step 1 of 1: nicotinate-nucleotide adenylyltransferase (EC 2.7.7.18). Genes: nadD (H0266_01285, A0A838CP59)
  nicotinate beta-D-ribonucleotide + ATP + H(+) = deamido-NAD(+) + diphosphate [RHEA:22860]

Sub-pathway: NAD(+) from deamido-NAD(+) (ammonia route)
Step 1 of 1: NAD(+) synthase (EC 6.3.1.5). Genes: nadE (H0266_00995, A0A838CNP5)
  deamido-NAD(+) + NH4(+) + ATP = AMP + diphosphate + NAD(+) + H(+) [RHEA:21188]
